Organism: Malus domestica
Source: MapMan bin assignment (PLAZA 5.0)

Synthase (16):
MD03G1015000, MD07G1001800, MD17G1240300, MD09G1150200, MD10G1295000, MD11G1016100, MD17G1137400, MD09G1247400, MD06G1158200, MD02G1211500, MD02G1319100, MD11G1016200, MD07G1002000, MD14G1164800, MD11G1276200, MD01G1004100

Regulatory beta-1,3 glucanase (7):
MD03G1005900, MD05G1348300, MD10G1323100, MD11G1008900, MD13G1030200, MD15G1319500, MD16G1021000

Regulatory beta-1,3 glucanase (2):
MD06G1122000, MD14G1138400

MapMan bin: Cell wall organisation > callose
Identifier: 21.7
Parent bin: Cell wall organisation
Child terms with annotated genes: Cell wall organisation > callose > callose synthase (16); Cell wall organisation > callose > regulatory beta-1,3 glucanase (pdBG) (7); Cell wall organisation > callose > regulatory beta-1,3 glucanase (BG_ppap) (2)
